Lipopolysaccharide biosynthesis in Acidaminococcus fermentans DSM 20731
Subsystem of AGORA2 Acidaminococcus fermentans DSM 20731, a genome-scale metabolic model of Acidaminococcus fermentans DSM 20731, version 2.01. It holds 30 reactions and 14 genes.

reaction | equation | compartment | EC | gene rule | PMID
KDOPSr: 3-deoxy-D-manno-octulosonic-acid 8-phosphate synthease, reversible | D-Arabinose 5-phosphate + Water + Phosphoenolpyruvate ⇌ 3-Deoxy-D-manno-octulosonate 8-phosphate + hydrogenphosphate | cytosol | 2.5.1.55 | g.2555.peg.21 | -
KDOPP: 3-deoxy-manno-octulosonate-8-phosphatase | Water + 3-Deoxy-D-manno-octulosonate 8-phosphate → 3-Deoxy-D-manno-2-octulosonate + hydrogenphosphate | cytosol | 3.1.3.45 | g.2555.peg.477 | -
KDOCT2: 3-deoxy-manno-octulosonate cytidylyltransferase | CTP + 3-Deoxy-D-manno-2-octulosonate → CMP-3-deoxy-D-manno-octulosonate + Diphosphate | cytosol | 2.7.7.38 | g.2555.peg.133 or g.2555.peg.429 | -
CDOSKT: 3-deoxy-D-manno-octulosonic acid transferase | CMP-3-deoxy-D-manno-octulosonate + KDO-lipid IV(A) ⇌ CMP + proton + KDO(2)-lipid IV(A) | cytosol | 2.4.99.13 | g.2555.peg.797 | -
EDTXS1: Endotoxin Synthesis (lauroyl transferase) | Dodecanoyl-ACP (n-C12:0ACP) + KDO(2)-lipid IV(A) → acyl carrier protein + KDO(2)-lipid IV(A) with laurate | cytosol | 2.3.1.- | g.2555.peg.218 or g.2555.peg.70 | -
EDTXS2: Endotoxin Synthesis (myristoyl transferase) | KDO(2)-lipid IV(A) with laurate + Myristoyl-ACP (n-C14:0ACP) → acyl carrier protein + KDO(2)-lipid (A) | cytosol | 2.3.1.- | - | -
HEPT1: heptosyltransferase I (LPS core synthesis) | ADP-L-glycero-D-manno-heptose + KDO(2)-lipid (A) → ADP + proton + heptosyl-kdo2-lipidA | cytosol | 2.4.1.- | g.2555.peg.95 | -
HEPT2: heptosyltransferase II (LPS core synthesis) | ADP-L-glycero-D-manno-heptose + heptosyl-kdo2-lipidA → ADP + proton + heptosyl-heptosyl-kdo2-lipidA | cytosol | 2.4.1.- | g.2555.peg.176 | -
HEPK1: LPS heptose kinase I (LPS core synthesis) | ATP + heptosyl-heptosyl-kdo2-lipidA → ADP + proton + phospho-heptosyl-heptosyl-kdo2-lipidA | cytosol | 2.7.1.166 | - | -
HEPT3: heptosyltransferase III (LPS core synthesis) | ADP-L-glycero-D-manno-heptose + phospho-heptosyl-heptosyl-kdo2-lipidA → ADP + proton + heptosyl-phospho-heptosyl-heptosyl-kdo2-lipidA | cytosol | 2.4.1.- | - | -
HEPK2: LPS heptose kinase II (LPS core synthesis) | ATP + heptosyl-phospho-heptosyl-heptosyl-kdo2-lipidA → ADP + proton + phospho-heptosyl-phospho-heptosyl-heptosyl-kdo2-lipidA | cytosol | 2.7.1.167 | - | -
MOAT3C: 3-deoxy-D-manno-octulosonic acid transferase III (LPS core biosynthesis) | CMP-3-deoxy-D-manno-octulosonate + phospho-heptosyl-phospho-heptosyl-heptosyl-kdo2-lipidA → CMP + proton + kdo-phospho-heptosyl-phospho-heptosyl-heptosyl-kdo2-lipidA | cytosol | 2.4.99.12 | - | -
RHAT1: rhamnosyltransferase I (LPS core biosynthesis) | dTDP-L-rhamnose + kdo-phospho-heptosyl-phospho-heptosyl-heptosyl-kdo2-lipidA → dTDP + proton + inner core oligosaccharide lipid A (E coli) | cytosol | 2.4.1.- | - | -
GLCTR1: glucosyltransferase I (LPS core synthesis) | inner core oligosaccharide lipid A (E coli) + UDPglucose → glucosyl-inner core oligosaccharide lipid A + proton + UDP | cytosol | 2.4.1.- | - | -
GALT1: galactosyltransferase I (LPS core synthesis) | glucosyl-inner core oligosaccharide lipid A + UDPglucose → galactosyl-glucosyl-inner core oligosaccharide lipid A + proton + UDP | cytosol | 2.4.1.- | - | -
GLCTR2: glucosyltransferase II (LPS core synthesis) | galactosyl-glucosyl-inner core oligosaccharide lipid A + UDPglucose → glucosyl-galactosyl-glucosyl-inner core oligosaccharide lipid A + proton + UDP | cytosol | 2.4.1.- | - | -
GLCTR3: glucosyltransferase III (LPS core synthesis) | glucosyl-galactosyl-glucosyl-inner core oligosaccharide lipid A + UDPglucose → glucosyl-glucosyl-galactosyl-glucosyl-inner core oligosaccharide lipid A + proton + UDP | cytosol | 2.4.1.- | - | -
HEPT4: heptosyltransferase IV (LPS core synthesis) | ADP-L-glycero-D-manno-heptose + glucosyl-glucosyl-galactosyl-glucosyl-inner core oligosaccharide lipid A → ADP + core oligosaccharide lipid A + proton | cytosol | 2.4.1.56 | - | -
MOAT: 3-deoxy-D-manno-octulosonic acid transferase | CMP-3-deoxy-D-manno-octulosonate + 2,3,23-Tetrakis(beta-hydroxymyristoyl)-D-glucosaminyl-1,6-beta-D-glucosamine 1,4-bisphosphate → CMP + proton + KDO-lipid IV(A) | cytosol | 2.4.99.12 | g.2555.peg.797 | -
S7PIr: sedoheptulose 7-phosphate isomerase (reversible) | Sedoheptulose 7-phosphate ⇌ D-Glycero-D-manno-heptose 7-phosphate | cytosol | 5.3.1.- | - | -
GMHEPK: D-glycero-D-manno-heptose 7-phosphate kinase | ATP + D-Glycero-D-manno-heptose 7-phosphate → ADP + D-Glycero-D-manno-heptose 1,7-bisphosphate + proton | cytosol | 2.7.1.167, 2.7.7.70 | - | -
GMHEPPA: D-glycero-D-manno-heptose 1,7-bisphosphate phosphatase | D-Glycero-D-manno-heptose 1,7-bisphosphate + Water → D-Glycero-D-manno-heptose 1-phosphate + hydrogenphosphate | cytosol | 3.1.3.82, 3.1.3.83 | g.2555.peg.921 | -
GMHEPAT: D-glycero-D-manno-hepose 1-phosphate adenyltransferase | ATP + D-Glycero-D-manno-heptose 1-phosphate + proton → ADP-D-glycero-D-manno-heptose + Diphosphate | cytosol | 2.7.1.167, 2.7.7.70 | - | -
AGMHE: ADP-D-glycero-D-manno-heptose epimerase | ADP-D-glycero-D-manno-heptose → ADP-L-glycero-D-manno-heptose | cytosol | 5.1.3.20 | g.2555.peg.768 | -
TDPDRRr: dTDP-4-dehydrorhamnose reductase, reversible | dTDP-4-dehydro-6-deoxy-L-mannose(2-) + proton + Nicotinamide adenine dinucleotide phosphate - reduced ⇌ dTDP-L-rhamnose + Nicotinamide adenine dinucleotide phosphate | cytosol | 1.1.1.133 | g.2555.peg.1173 or g.2555.peg.1173 | -
UHGADA: UDP-3-O-acetylglucosamine deacetylase | Water + UDP-3-O-(3-hydroxytetradecanoyl)-N-acetylglucosamine → Acetate + UDP-3-O-(3-hydroxytetradecanoyl)-D-glucosamine | cytosol | 3.5.1.108 | - | -
U23GAAT: UDP-3-O-(3-hydroxymyristoyl)glucosamine acyltransferase | (R)-3-Hydroxytetradecanoyl-[acyl-carrier protein] + UDP-3-O-(3-hydroxytetradecanoyl)-D-glucosamine → acyl carrier protein + proton + UDP-2,3-bis(3-hydroxytetradecanoyl)glucosamine | cytosol | 2.3.1.191 | g.2555.peg.86 | -
LPADSS: Lipid A disaccaride synthase | 2,3-Bis(3-hydroxytetradecanoyl)-beta-D-glucosaminyl 1-phosphate + UDP-2,3-bis(3-hydroxytetradecanoyl)glucosamine → proton + Lipid A Disaccharide + UDP | cytosol | 2.4.1.182 | g.2555.peg.527 | -
TDSK: Tetraacyldisaccharide 4kinase | ATP + Lipid A Disaccharide → ADP + proton + 2,3,23-Tetrakis(beta-hydroxymyristoyl)-D-glucosaminyl-1,6-beta-D-glucosamine 1,4-bisphosphate | cytosol | 2.7.1.130 | - | -
USHD: UDP-sugar hydrolase | Water + UDP-2,3-bis(3-hydroxytetradecanoyl)glucosamine → 2 proton + 2,3-Bis(3-hydroxytetradecanoyl)-beta-D-glucosaminyl 1-phosphate + UMP | cytosol | 3.6.1.45 | - | -

Genes: g.2555.peg.768, g.2555.peg.797, g.2555.peg.218, g.2555.peg.70, g.2555.peg.921, g.2555.peg.95, g.2555.peg.176, g.2555.peg.133, g.2555.peg.429, g.2555.peg.477, g.2555.peg.21, g.2555.peg.527, g.2555.peg.1173, g.2555.peg.86